E_coli_KTE31_388739.3_draft (MGXlab/DNNGIOR): Glycerolipid metabolism
Organism: Roseobacter sp. SK209-2-6
3 reactions and 11 genes.
The model file names no subsystems; reactions are grouped by the subsystem or pathway that their identifiers have in BiGG, VMH, KEGG or MetaCyc, so a group may be only a fragment of its pathway.

- ATP + Glycerol → ADP + H+ + Glycerol-3-phosphate in the cytosol. ATP:glycerol 3-phosphotransferase (EC 2.7.1.30), encoded by fig|388739.3.peg.4047.
- NAD + Glycerol ⇌ D-Glyceraldehyde + NADH + H+ in the cytosol. Glycerol:NAD+ oxidoreductase (EC 1.1.1.-, 1.1.1.1, 1.1.1.21), encoded by fig|388739.3.peg.110 or fig|388739.3.peg.2905.
- H2O + NAD + D-Glyceraldehyde → NADH + 2 H+ + Glycerate in the cytosol. D-Glyceraldehyde:NAD+ oxidoreductase (EC 1.2.1.3), encoded by fig|388739.3.peg.201 or fig|388739.3.peg.4056 or fig|388739.3.peg.4078 or fig|388739.3.peg.2126 or fig|388739.3.peg.3360 or fig|388739.3.peg.1475 or fig|388739.3.peg.673 or fig|388739.3.peg.2906.